MapMan bin: Nutrient uptake > sulfur assimilation > sulfate assimilation > Fd-dependent sulfite reductase (SIR)
Species: Actinidia chinensis
Database: MapMan bin assignment (PLAZA 5.0)
Identifier: 25.2.1.4
Parent bin: Nutrient uptake > sulfur assimilation > sulfate assimilation

Genes assigned to this bin (3):
- Actinidia06913
- Actinidia16339
- Actinidia26795
